EMBL GEMs Micromonospora rosaria DSM 803: Starch and sucrose metabolism
Organism: Micromonospora rosaria DSM 803
3 reactions and 3 genes.
The model file names no subsystems; reactions are grouped by the subsystem or pathway that their identifiers have in BiGG, VMH, KEGG or MetaCyc, so a group may be only a fragment of its pathway.

1. Beta-glucosidase (BGLA), EC 3.2.1.74
   H2O + Cellobiose => 2 D-Glucose  (cytosol)
   Genes: WP_067363242.1

2. Alpha glucosidase (MALT), EC 3.2.1.20
   H2O + Maltose => 2 D-Glucose  (cytosol)
   Genes: WP_067368964.1

3. Maltose phosphorylase (MPL), EC 2.4.1.8
   Maltose + Phosphate => D-Glucose + Beta D Glucose 1 phosphate  (cytosol)
   Genes: WP_067364381.1